KBase model GCF_001439585.2: Phenylalanine, tyrosine and tryptophan biosynthesis
Organism: Aneurinibacillus sp. XH2
19 reactions and 20 genes.
The model file names no subsystems; reactions are grouped by the subsystem or pathway that their identifiers have in BiGG, VMH, KEGG or MetaCyc, so a group may be only a fragment of its pathway.

1. Shikimate:NADP+ 3-oxidoreductase, EC 1.1.1.25, 1.1.1.282
   NADP + Shikimate <=> NADPH + H+ + 3-Dehydroshikimate  (cytosol)
   Genes: ACH33_RS05160
   KEGG R02413

2. L-arogenate:2-oxoglutarate aminotransferase, EC 2.6.1.57, 2.6.1.78
   Oxaloacetate + Pretyrosine <=> L-Aspartate + Prephenate  (cytosol)
   Genes: ACH33_RS12315 and ACH33_RS17780
   KEGG R01731

3. Prephenate:NAD+ oxidoreductase(decarboxylating), EC 1.3.1.12
   NAD + Prephenate => NADH + CO2 + p-hydroxyphenylpyruvate  (cytosol)
   Genes: ACH33_RS12310
   KEGG R01728

4. Prephenate:NADP+ oxidoreductase(decarboxylating), EC 1.3.1.13
   NADP + Prephenate => NADPH + CO2 + p-hydroxyphenylpyruvate  (cytosol)
   Genes: ACH33_RS12310
   KEGG R01730

5. prephenate hydro-lyase (decarboxylating; phenylpyruvate-forming), EC 4.2.1.51, 4.2.1.91
   H+ + Prephenate => H2O + CO2 + Phenylpyruvate  (cytosol)
   Genes: ACH33_RS04255 or ACH33_RS05125
   KEGG R01373

6. Phosphoenolpyruvate:D-erythrose-4-phosphate C-(1-carboxyvinyl)transferase (phosphate hydrolysing, 2-carboxy-2-oxoethyl-forming), EC 2.5.1.54, 4.1.2.15
   H2O + Phosphoenolpyruvate + D-Erythrose4-phosphate => Phosphate + DAHP  (cytosol)
   Genes: ACH33_RS13835
   KEGG R01826

7. 2-Dehydro-3-deoxy-D-arabino-heptonate 7-phosphate phosphate-lyase (cyclyzing), EC 4.2.3.4
   DAHP => Phosphate + 5-Dehydroquinate  (cytosol)
   Genes: ACH33_RS12360
   KEGG R03083

8. 3-Dehydroquinate hydro-lyase, EC 4.2.1.10
   5-Dehydroquinate => H2O + 3-Dehydroshikimate  (cytosol)
   Genes: ACH33_RS06305
   KEGG R03084

9. ATP:shikimate 3-phosphotransferase, EC 2.7.1.71
   ATP + Shikimate => ADP + H+ + 3-phosphoshikimate  (cytosol)
   KEGG R02412

10. Phosphoenolpyruvate:3-phosphoshikimate 5-O-(1-carboxyvinyl)-transferase, EC 2.5.1.19
   Phosphoenolpyruvate + 3-phosphoshikimate <=> Phosphate + 5-O--1-Carboxyvinyl-3-phosphoshikimate  (cytosol)
   Genes: ACH33_RS12305
   KEGG R03460

11. 5-O-(1-Carboxyvinyl)-3-phosphoshikimate phosphate-lyase (chorismate-forming), EC 4.2.3.5
   5-O--1-Carboxyvinyl-3-phosphoshikimate => Phosphate + Chorismate  (cytosol)
   Genes: ACH33_RS12365
   KEGG R01714

12. Chorismate pyruvate-lyase (amino-accepting), EC 4.1.3.27
   L-Glutamine + Chorismate => Pyruvate + L-Glutamate + H+ + Anthranilate  (cytosol)
   Genes: ACH33_RS18120 and ACH33_RS12345
   KEGG R00986

13. N-(5-Phospho-D-ribosyl)anthranilate:pyrophosphate phosphoribosyl-transferase, EC 2.4.2.18
   Anthranilate + PRPP => PPi + H+ + N-5-phosphoribosyl-anthranilate  (cytosol)
   Genes: ACH33_RS12340
   KEGG R01073

14. N-(5-Phospho-beta-D-ribosyl)anthranilate ketol-isomerase, EC 5.3.1.24
   N-5-phosphoribosyl-anthranilate <=> 1-(2-carboxyphenylamino)-1-deoxyribulose 5-phosphate  (cytosol)
   Genes: ACH33_RS12330
   KEGG R03509

15. 1-(2-Carboxyphenylamino)-1-deoxy-D-ribulose-5-phosphate carboxy-lyase(cyclizing), EC 4.1.1.48
   H+ + 1-(2-carboxyphenylamino)-1-deoxyribulose 5-phosphate => H2O + CO2 + Indoleglycerol phosphate  (cytosol)
   Genes: ACH33_RS12335
   KEGG R03508

16. (1S,2R)-1-C-(indol-3-yl)glycerol 3-phosphate D-glyceraldehyde-3-phosphate-lyase, EC 4.1.2.8, 4.2.1.20
   Indoleglycerol phosphate <=> Glyceraldehyde3-phosphate + indol  (cytosol)
   Genes: ACH33_RS13775 and ACH33_RS12325 and ACH33_RS12320
   KEGG R02340

17. L-serine hydro-lyase (adding indole; L-tryptophan-forming), EC 4.2.1.122, 4.2.1.20
   L-Serine + indol => H2O + L-Tryptophan  (cytosol)
   Genes: ACH33_RS13775 and ACH33_RS12325 and ACH33_RS12320
   KEGG R00674

18. Chorismate pyruvatemutase, EC 5.4.99.5
   Chorismate => Prephenate  (cytosol)
   Genes: ACH33_RS12355
   KEGG R01715

19. chorismate pyruvate-lyase (amino-accepting; anthranilate-forming), EC 4.1.3.27
   NH3 + Chorismate => H2O + Pyruvate + H+ + Anthranilate  (cytosol)
   Genes: ACH33_RS18120 and ACH33_RS12345
   KEGG R00985